# External stimuli response > light > red/far red light > substrate adaptor of phytochrome signalling SCF ubiquitin ligase (AFR)

Organism: Setaria viridis
Source: MapMan bin assignment (PLAZA 5.0)

Genes assigned to this bin (2):
- LOC117854278 (F-box protein AFR)
- LOC117844570 (F-box/kelch-repeat protein At1g30090)

Identifier: 26.1.1.5
Parent bin: External stimuli response > light > red/far red light
